EMBL GEMs Mariniblastus fucicola FC18: Fatty acid synthesis
Organism: Mariniblastus fucicola FC18
4 reactions and 2 genes.
The model file names no subsystems; reactions are grouped by the subsystem or pathway that their identifiers have in BiGG, VMH, KEGG or MetaCyc, so a group may be only a fragment of its pathway.

1. Fatty acid biosynthesis (n-C20:0)
   3 H+ + Malonyl-[acyl-carrier protein] + 2 Nicotinamide adenine dinucleotide phosphate - reduced + Octadecanoyl-ACP (n-C18:0ACP) => Acyl carrier protein + CO2 + H2O + 2 Nicotinamide adenine dinucleotide phosphate + Eicosanoyl-ACP (n-C20:0)  (cytosol)

2. B-ketoacyl synthetase (octadecanoate), EC 2.3.1.41
   Acetyl-CoA + 23 H+ + 8 Malonyl-CoA + 16 Nicotinamide adenine dinucleotide phosphate - reduced => 8 CO2 + 9 Coenzyme A + 7 H2O + 16 Nicotinamide adenine dinucleotide phosphate + Octadecanoate (n-C18:0)  (cytosol)
   Genes: WP_075083736.1 and WP_075084136.1

3. B-ketoacyl synthetase (n-C18:1)
   Acetyl-CoA + 22 H+ + 8 Malonyl-CoA + 15 Nicotinamide adenine dinucleotide phosphate - reduced => 8 CO2 + 9 Coenzyme A + 7 H2O + 15 Nicotinamide adenine dinucleotide phosphate + Octadecenoate (n-C18:1)  (cytosol)
   Genes: WP_075083736.1 and WP_075084136.1

4. B-ketoacyl synthetase (n-C16:1)
   Acetyl-CoA + 19 H+ + 7 Malonyl-CoA + 13 Nicotinamide adenine dinucleotide phosphate - reduced => 7 CO2 + 8 Coenzyme A + 6 H2O + Hexadecenoate (n-C16:1) + 13 Nicotinamide adenine dinucleotide phosphate  (cytosol)
   Genes: WP_075083736.1 and WP_075084136.1